EMBL GEMs Ulvibacter litoralis DSM 16195: Nucleotide Salvage Pathway
Organism: Ulvibacter litoralis DSM 16195
88 reactions and 39 genes.
The model file names no subsystems; reactions are grouped by the subsystem or pathway that their identifiers have in BiGG, VMH, KEGG or MetaCyc, so a group may be only a fragment of its pathway.

1. Adenylate kinase (ADK1), EC 2.7.4.3
   AMP + ATP <=> 2 ADP  (cytosol)
   Genes: WP_093139361.1

2. Adentylate kinase (GTP) (ADK3), EC 2.7.4.4
   AMP + GTP <=> ADP + GDP  (cytosol)
   Genes: WP_093139361.1 or WP_093141256.1

3. Adenylate cyclase (ADNCYC), EC 4.6.1.1
   ATP => CAMP + Diphosphate  (cytosol)
   Genes: WP_093145152.1

4. 3',5'-cyclic-nucleotide phosphodiesterase (PDE1), EC 3.1.4.53
   CAMP + H2O => AMP + H+  (cytosol)
   Genes: WP_093144566.1

5. Ap4A synthetase (AP4AS), EC 2.7.7
   2 ATP + H+ => P1,P4-Bis(5'-adenosyl) tetraphosphate + Diphosphate  (cytosol)
   Genes: WP_093139457.1

6. Ap4A hydrolase (AP4AH), EC 3.6.1.41
   P1,P4-Bis(5'-adenosyl) tetraphosphate + H2O => 2 ADP + 2 H+  (cytosol)

7. ATP amine hydrolysis (spontaneous) (ATPHs), EC 3.5.4.18
   ATP + H+ + H2O => ITP + Ammonium  (cytosol)
   Genes: none (spontaneous)

8. Adentylate kinase (ITP) (ADK4)
   AMP + ITP <=> ADP + IDP  (cytosol)
   Genes: WP_093139361.1

9. Nucleoside-triphosphatase (ITP) (NTP10), EC 3.6.1.5
   H2O + ITP => H+ + IDP + Phosphate  (cytosol)
   Genes: WP_093139478.1

10. Nucleoside triphosphate pyrophosphorylase (itp) (NTPP9), EC 3.6.1.8
   H2O + ITP => H+ + IMP + Diphosphate  (cytosol)
   Genes: WP_093142129.1 or WP_093142687.1

11. 5'-nucleotidase (IMP) (NTD11), EC 3.1.3.5
   H2O + IMP => Inosine + Phosphate  (cytosol)
   Genes: WP_093139677.1

12. Purine-nucleoside phosphorylase (Inosine) (PUNP5), EC 2.4.2.15
   Inosine + Phosphate <=> Hypoxanthine + Alpha-D-Ribose 1-phosphate  (cytosol)
   Genes: WP_093139752.1 or WP_093145036.1

13. Purine-nucleoside phosphorylase (Deoxyinosine) (PUNP6), EC 2.4.2.4
   Deoxyinosine + Phosphate <=> 2-Deoxy-D-ribose 1-phosphate + Hypoxanthine  (cytosol)
   Genes: WP_093139752.1 or WP_093145036.1

14. Deoxyuridine phosphorylase (DURIPP), EC 2.4.2.4
   Deoxyuridine + Phosphate <=> 2-Deoxy-D-ribose 1-phosphate + Uracil  (cytosol)
   Genes: WP_093139752.1 or WP_093143505.1

15. Purine-nucleoside phosphorylase (Deoxyadenosine) (PUNP2), EC 2.4.2.1
   Deoxyadenosine + Phosphate <=> 2-Deoxy-D-ribose 1-phosphate + Adenine  (cytosol)
   Genes: WP_093139752.1 or WP_093143505.1 or WP_093145036.1

16. Purine-nucleoside phosphorylase (Deoxyguanosine) (PUNP4), EC 2.4.2.4
   Deoxyguanosine + Phosphate <=> 2-Deoxy-D-ribose 1-phosphate + Guanine  (cytosol)
   Genes: WP_093139752.1 or WP_093145036.1

17. Guanine deaminase (GUAD), EC 3.5.4.3
   Guanine + H+ + H2O => Ammonium + Xanthine  (cytosol)
   Genes: WP_093143156.1

18. Purine-nucleoside phosphorylase (Xanthosine) (PUNP7), EC 2.4.2.1
   Phosphate + Xanthosine <=> Alpha-D-Ribose 1-phosphate + Xanthine  (cytosol)
   Genes: WP_093139752.1 or WP_093145036.1

19. Purine-nucleoside phosphorylase (Adenosine) (PUNP1), EC 2.4.2.1
   Adenosine + Phosphate <=> Adenine + Alpha-D-Ribose 1-phosphate  (cytosol)
   Genes: WP_093139752.1 or WP_093143505.1 or WP_093145036.1

20. Adenine phosphoribosyltransferase (ADPT), EC 2.4.2.8
   Adenine + 5-Phospho-alpha-D-ribose 1-diphosphate => AMP + Diphosphate  (cytosol)
   Genes: WP_093144327.1

21. Purine-nucleoside phosphorylase (Guanosine) (PUNP3), EC 2.4.2.15
   Guanosine + Phosphate <=> Guanine + Alpha-D-Ribose 1-phosphate  (cytosol)
   Genes: WP_093139752.1 or WP_093145036.1

22. Guanine phosphoribosyltransferase (GUAPRT), EC 2.4.2.8
   Guanine + 5-Phospho-alpha-D-ribose 1-diphosphate => GMP + Diphosphate  (cytosol)
   Genes: WP_093144327.1

23. Guanylate kinase (GMP:ATP) (GK1), EC 2.7.4.8
   ATP + GMP <=> ADP + GDP  (cytosol)
   Genes: WP_093141256.1

24. 5'-nucleotidase (GMP) (NTD9), EC 3.1.3.5
   GMP + H2O => Guanosine + Phosphate  (cytosol)
   Genes: WP_093139677.1

25. Pyrimidine-nucleoside phosphorylase (uracil) (PYNP2r), EC 2.4.2.3
   Phosphate + Uridine <=> Alpha-D-Ribose 1-phosphate + Uracil  (cytosol)
   Genes: WP_093143505.1

26. Uracil phosphoribosyltransferase (UPPRT), EC 2.4.2.9
   5-Phospho-alpha-D-ribose 1-diphosphate + Uracil => Diphosphate + UMP  (cytosol)
   Genes: WP_093143700.1 or WP_093145436.1

27. 5'-nucleotidase (UMP) (NTD2), EC 3.1.3.5
   H2O + UMP => Phosphate + Uridine  (cytosol)
   Genes: WP_093139346.1 or WP_093139677.1

28. Uridine kinase  ATPUridine (URIK1), EC 2.7.1.48
   ATP + Uridine => ADP + H+ + UMP  (cytosol)
   Genes: WP_093142298.1

29. UMP kinase (UMPK), EC 2.7.4.4
   ATP + UMP <=> ADP + UDP  (cytosol)
   Genes: WP_093140296.1 or WP_093141553.1 or WP_093143725.1

30. Uridine kinase (GTP:Uridine) (URIK2), EC 2.7.1.48
   GTP + Uridine => GDP + H+ + UMP  (cytosol)
   Genes: WP_093142298.1

31. Cytosine deaminase (CSND), EC 3.5.4.1
   Cytosine + H+ + H2O => Ammonium + Uracil  (cytosol)
   Genes: WP_093141475.1

32. Cytidylate kinase (CMP) (CYTK1), EC 2.7.4.25
   ATP + CMP <=> ADP + CDP  (cytosol)
   Genes: WP_093140296.1 or WP_093143725.1

33. Nucleoside-diphosphate kinase (ATP:CDP) (NDPK3), EC 2.7.4.6
   ATP + CDP <=> ADP + CTP  (cytosol)
   Genes: WP_093142205.1

34. Nucleoside-triphosphatase (CTP) (NTP5), EC 3.6.1.5
   CTP + H2O => CDP + H+ + Phosphate  (cytosol)
   Genes: WP_093139478.1

35. Pyruvate kinase(4) (PYK4), EC 2.7.1.40
   CDP + H+ + Phosphoenolpyruvate => CTP + Pyruvate  (cytosol)
   Genes: WP_093141116.1

36. Nucleoside triphosphate pyrophosphorylase (ctp) (NTPP4), EC 3.6.1.8
   CTP + H2O => CMP + H+ + Diphosphate  (cytosol)
   Genes: WP_093142129.1

37. Ribonucleoside-diphosphate reductase (CDP) (RNDR3), EC 1.17.4.1
   CDP + Reduced thioredoxin => DCDP + H2O + Oxidized thioredoxin  (cytosol)
   Genes: WP_093139998.1 or WP_093141605.1 or (WP_093141456.1 and WP_093141458.1)

38. Cytidylate kinase (dCMP) (CYTK2), EC 2.7.4.25
   ATP + DCMP <=> ADP + DCDP  (cytosol)
   Genes: WP_093143725.1

39. Nucleoside-diphosphate kinase (ATP:dCDP) (NDPK7), EC 2.7.4.6
   ATP + DCDP <=> ADP + DCTP  (cytosol)
   Genes: WP_093142205.1

40. Nucleoside triphosphate pyrophosphorylase (dctp) (NTPP3), EC 3.6.1.65
   DCTP + H2O => DCMP + H+ + Diphosphate  (cytosol)
   Genes: WP_093142129.1

41. 5'-nucleotidase (dCMP) (NTD3), EC 3.1.3.89
   DCMP + H2O => Deoxycytidine + Phosphate  (cytosol)
   Genes: WP_093139677.1

42. Deoxycytidine deaminase (DCYTD), EC 3.5.4.5
   Deoxycytidine + H+ + H2O => Deoxyuridine + Ammonium  (cytosol)
   Genes: WP_093139401.1

43. Deoxyuridine kinase (ATP:Deoxyuridine) (DURIK1), EC 2.7.1.21
   ATP + Deoxyuridine => ADP + DUMP + H+  (cytosol)
   Genes: WP_093141030.1

44. 5'-nucleotidase (dUMP) (NTD1), EC 3.1.3.89
   DUMP + H2O => Deoxyuridine + Phosphate  (cytosol)
   Genes: WP_093139346.1 or WP_093139677.1

45. Thymidylate synthase (TMDS), EC 2.1.1.45
   DUMP + 5,10-Methylenetetrahydrofolate => 7,8-Dihydrofolate + DTMP  (cytosol)
   Genes: WP_093144001.1

46. DTMP kinase (DTMPK), EC 2.7.4.9
   ATP + DTMP <=> ADP + DTDP  (cytosol)

47. Nucleoside-diphosphate kinase (ATP:dTDP) (NDPK4), EC 2.7.4.6
   ATP + DTDP <=> ADP + DTTP  (cytosol)
   Genes: WP_093142205.1

48. Nucleoside triphosphate pyrophosphorylase (dttp) (NTPP7), EC 3.6.1.19
   DTTP + H2O => DTMP + H+ + Diphosphate  (cytosol)
   Genes: WP_093142129.1

49. 5'-nucleotidase (dTMP) (NTD5), EC 3.1.3.89
   DTMP + H2O => Phosphate + Thymidine  (cytosol)
   Genes: WP_093139346.1 or WP_093139677.1

50. Thymidine kinase (ATP:thymidine) (TMDK1), EC 2.7.1.21
   ATP + Thymidine => ADP + DTMP + H+  (cytosol)
   Genes: WP_093141030.1

51. Uridylate kinase (dUMP) (URIDK2r), EC 2.7.4.9
   ATP + DUMP <=> ADP + DUDP  (cytosol)
   Genes: WP_093143725.1

52. Nucleoside-diphosphate kinase (ATP:dUDP) (NDPK6), EC 2.7.4.6
   ATP + DUDP <=> ADP + DUTP  (cytosol)
   Genes: WP_093142205.1

53. DUTP diphosphatase (DUTPDP), EC 3.6.1.23
   DUTP + H2O => DUMP + H+ + Diphosphate  (cytosol)
   Genes: WP_093140753.1 or WP_093142129.1

54. GTP amine hydrolysis (spontaneous) (GTPHs)
   GTP + H+ + H2O => Ammonium + XTP  (cytosol)
   Genes: none (spontaneous)

55. Nucleoside triphosphate pyrophosphorylase (xtp) (NTPP11), EC 3.6.1.66
   H2O + XTP => H+ + Diphosphate + Xanthosine 5'-phosphate  (cytosol)
   Genes: WP_093142687.1

56. 5'-nucleotidase (XMP) (NTD10), EC 3.1.3.5
   H2O + Xanthosine 5'-phosphate => Phosphate + Xanthosine  (cytosol)
   Genes: WP_093139677.1

57. Nucleoside-diphosphate kinase (ATP:GDP) (NDPK1), EC 2.7.4.6
   ATP + GDP <=> ADP + GTP  (cytosol)
   Genes: WP_093142205.1

58. Nucleoside-diphosphate kinase (ATP:UDP) (NDPK2), EC 2.7.4.6
   ATP + UDP <=> ADP + UTP  (cytosol)
   Genes: WP_093142205.1

59. Nucleoside triphosphate pyrophosphorylase (utp) (NTPP8), EC 3.6.1.8
   H2O + UTP => H+ + Diphosphate + UMP  (cytosol)
   Genes: WP_093142129.1

60. Nicotinate-nucleotide adenylyltransferase (NNATr), EC 2.7.7.18
   ATP + H+ + Nicotinate D-ribonucleotide <=> Deamino-NAD+ + Diphosphate  (cytosol)
   Genes: WP_093141253.1

61. 5'-nucleotidase (CMP) (NTD4), EC 3.1.3.91
   CMP + H2O => Cytidine + Phosphate  (cytosol)
   Genes: WP_093139677.1

62. Cytidine deaminase (CYTD), EC 3.5.4.5
   Cytidine + H+ + H2O => Ammonium + Uridine  (cytosol)
   Genes: WP_093139401.1

63. ATP:cytidine 5'-phosphotransferase (CYTDK1), EC 2.7.1.48
   ATP + Cytidine => ADP + CMP + H+  (cytosol)
   Genes: WP_093142298.1

64. Cytidine kinase (GTP) (CYTDK2), EC 2.7.1.48
   Cytidine + GTP => CMP + GDP + H+  (cytosol)
   Genes: WP_093142298.1

65. 5'-nucleotidase (AMP) (NTD7), EC 3.1.3.5
   AMP + H2O => Adenosine + Phosphate  (cytosol)
   Genes: WP_093139677.1

66. Adenosine deaminase (ADA), EC 3.5.4.4
   Adenosine + H+ + H2O => Inosine + Ammonium  (cytosol)
   Genes: WP_093144578.1

67. Adenosine kinase (ADNK1), EC 2.7.1.74
   Adenosine + ATP => ADP + AMP + H+  (cytosol)
   Genes: WP_093139361.1 or WP_093141098.1 or WP_093144016.1

68. Nucleoside-triphosphatase (GTP) (NTP3), EC 3.6.5.6
   GTP + H2O => GDP + H+ + Phosphate  (cytosol)
   Genes: WP_093139478.1

69. Nucleoside triphosphate pyrophosphorylase (gtp) (NTPP2), EC 3.6.1.8
   GTP + H2O => GMP + H+ + Diphosphate  (cytosol)
   Genes: WP_093142129.1 or WP_093144283.1

70. Nucleoside triphosphate pyrophosphorylase (atp) (NTPP6), EC 3.6.1.8
   ATP + H2O => AMP + H+ + Diphosphate  (cytosol)
   Genes: WP_093142129.1

71. Pyruvate kinase(2) (PYK2), EC 2.7.1.40
   H+ + Phosphoenolpyruvate + UDP => Pyruvate + UTP  (cytosol)
   Genes: WP_093141116.1

72. Pyruvate kinase(3) (PYK3), EC 2.7.1.40
   GDP + H+ + Phosphoenolpyruvate => GTP + Pyruvate  (cytosol)
   Genes: WP_093141116.1

73. Ribonucleoside-diphosphate reductase (ADP) (RNDR1), EC 1.17.4.1
   ADP + Reduced thioredoxin => DADP + H2O + Oxidized thioredoxin  (cytosol)
   Genes: WP_093139998.1 or WP_093141605.1 or (WP_093141456.1 and WP_093141458.1)

74. Deoxyadenylate kinase (DADK), EC 2.7.4.3
   ATP + DAMP <=> ADP + DADP  (cytosol)
   Genes: WP_093139361.1 or WP_093142091.1

75. Nucleoside-diphosphate kinase (ATP:dADP) (NDPK8), EC 2.7.4.6
   ATP + DADP <=> ADP + DATP  (cytosol)
   Genes: WP_093142205.1

76. DATP amine hydrolysis (spontaneous) (DATPHs)
   DATP + H+ + H2O => DITP + Ammonium  (cytosol)
   Genes: none (spontaneous)

77. Nucleoside triphosphate pyrophosphorylase (ditp) (NTPP10), EC 3.6.1.66
   DITP + H2O => DIMP + H+ + Diphosphate  (cytosol)
   Genes: WP_093142129.1 or WP_093142687.1

78. 5'-nucleotidase (dIMP) (NTD12)
   DIMP + H2O => Deoxyinosine + Phosphate  (cytosol)
   Genes: WP_093139677.1

79. Nucleoside triphosphate pyrophosphorylase (datp) (NTPP5), EC 3.6.1.19
   DATP + H2O => DAMP + H+ + Diphosphate  (cytosol)
   Genes: WP_093142129.1

80. 5'-nucleotidase (dAMP) (NTD6), EC 3.1.3.89
   DAMP + H2O => Deoxyadenosine + Phosphate  (cytosol)
   Genes: WP_093139677.1

81. Deoxyadenosine deaminase (DADA), EC 3.5.4.4
   Deoxyadenosine + H+ + H2O => Deoxyinosine + Ammonium  (cytosol)
   Genes: WP_093144578.1

82. Ribonucleoside-diphosphate reductase (GDP) (RNDR2), EC 1.17.4.1
   GDP + Reduced thioredoxin => DGDP + H2O + Oxidized thioredoxin  (cytosol)
   Genes: WP_093139998.1 or WP_093141605.1 or (WP_093141456.1 and WP_093141458.1)

83. Deoxyguanylate kinase (dGMP:ATP) (DGK1), EC 2.7.4.8
   ATP + DGMP <=> ADP + DGDP  (cytosol)
   Genes: WP_093141256.1

84. Nucleoside-diphosphate kinase (ATP:dGDP) (NDPK5), EC 2.7.4.6
   ATP + DGDP <=> ADP + DGTP  (cytosol)
   Genes: WP_093142205.1

85. Nucleoside triphosphate pyrophosphorylase (dgtp) (NTPP1), EC 3.6.1.19
   DGTP + H2O => DGMP + H+ + Diphosphate  (cytosol)
   Genes: WP_093142129.1 or WP_093144283.1

86. 5'-nucleotidase (dGMP) (NTD8), EC 3.1.3.89
   DGMP + H2O => Deoxyguanosine + Phosphate  (cytosol)
   Genes: WP_093139677.1

87. Nucleoside triphosphate tripolyhydrolase (NTPTP1), EC 3.1.5.1
   DGTP + H2O => Deoxyguanosine + Inorganic triphosphate  (cytosol)
   Genes: WP_093141918.1

88. Ribonucleoside-diphosphate reductase (UDP) (RNDR4), EC 1.17.4.1
   Reduced thioredoxin + UDP => DUDP + H2O + Oxidized thioredoxin  (cytosol)
   Genes: WP_093139998.1 or WP_093141605.1 or (WP_093141456.1 and WP_093141458.1)

Genes: WP_093144578.1, WP_093139361.1, WP_093141256.1, WP_093145152.1, WP_093141098.1, WP_093144016.1, WP_093144327.1, WP_093139457.1, WP_093141475.1, WP_093139401.1, WP_093142298.1, WP_093140296.1, WP_093143725.1, WP_093142091.1, WP_093141030.1, WP_093139752.1, WP_093143505.1, WP_093140753.1, WP_093142129.1, WP_093143156.1, WP_093142205.1, WP_093141253.1, WP_093139346.1, WP_093139677.1, WP_093139478.1, WP_093144283.1, WP_093142687.1, WP_093141918.1, WP_093144566.1, WP_093145036.1, WP_093141116.1, WP_093139998.1, WP_093141605.1, WP_093141456.1, WP_093141458.1, WP_093144001.1, WP_093141553.1, WP_093143700.1, WP_093145436.1